Organism: Lolium perenne
Source: MapMan bin assignment (PLAZA 5.0)

Phosphatase (1):
V3.Lp_chr4_0G16738

Monophosphatase (1):
V3.Lp_chr6_0G5006

1-phosphatase (1):
V3.Lp_chr5_0G6808

5-phosphatase activities (21):
V3.Lp_chr7_0.1G3946, V3.Lp_chr4_0G9494, V3.Lp_chr7_0.1G5690, V3.Lp_chr4_0G3964, V3.Lp_chr6_0G4320, V3.Lp_chr3_0G16230, V3.Lp_chr4_0G12910, V3.Lp_chr4_0G25908, V3.Lp_chr1_0G1188, V3.Lp_chr6_0G16148, V3.Lp_chr5_0G12372, V3.Lp_chr1_0G14198, V3.Lp_chr3_0G17628, V3.Lp_chr1_0G15692, V3.Lp_chr3_0G8772, V3.Lp_chr4_0G23668, V3.Lp_chr2_0G11124, V3.Lp_chr7_0.1G2224, V3.Lp_chr4_0G8442, V3.Lp_chr3_0G8782, V3.Lp_chr5_0G15876

Phosphoinositide 3-phosphatase (1):
V3.Lp_chr5_0G6254

Phosphatase (2):
V3.Lp_chr2_0G21252, V3.Lp_chr7_0.1G4556

SAC phosphoinositide phosphatase activities (6):
V3.Lp_chr1_0G500, V3.Lp_chr3_0G11360, V3.Lp_chr4_0G19674, V3.Lp_chr4_0G25118, V3.Lp_chr7_0.1G1716, V3.Lp_chr7_0.1G7930

Phospholipase C (4):
V3.Lp_chr1_0G2126, V3.Lp_chr2_0G616, V3.Lp_chr4_0G19652, V3.Lp_chr5_0G9362

MapMan bin: Multi-process regulation > phosphatidylinositol and inositol phosphate system > degradation
Identifier: 27.5.2
Parent bin: Multi-process regulation > phosphatidylinositol and inositol phosphate system
Child terms with annotated genes: Multi-process regulation > phosphatidylinositol and inositol phosphate system > degradation > myo-inositol-1-phosphate phosphatase (1); Multi-process regulation > phosphatidylinositol and inositol phosphate system > degradation > inositol-phosphate monophosphatase (IMPL) (1); Multi-process regulation > phosphatidylinositol and inositol phosphate system > degradation > inositol-polyphosphate 1-phosphatase (SAL) (1); Multi-process regulation > phosphatidylinositol and inositol phosphate system > degradation > 5-phosphatase activities (21); Multi-process regulation > phosphatidylinositol and inositol phosphate system > degradation > phosphoinositide 3-phosphatase (PTEN) (1); Multi-process regulation > phosphatidylinositol and inositol phosphate system > degradation > phosphatidylinositol 3-phosphate phosphatase (MTM) (2); Multi-process regulation > phosphatidylinositol and inositol phosphate system > degradation > SAC phosphoinositide phosphatase activities (6); Multi-process regulation > phosphatidylinositol and inositol phosphate system > degradation > phosphatidylinositol phospholipase C (PI-PLC) (4)
